Complex: Predicted complex ASAP1-ASAP3
Organism: Homo sapiens
Complex Portal accession: CPX-19775

Components:
ASAP3 (Arf-GAP with SH3 domain, ANK repeat and PH domain-containing protein 3, UniProt Q8TDY4)
ASAP1 (Arf-GAP with SH3 domain, ANK repeat and PH domain-containing protein 1, UniProt Q9ULH1)

hu.MAP: huMAP3_02478.1
Evidence: machine learning method evidence used in automatic assertion (ECO:0008004)